Organism: Flavobacterium petrolei. Proteins placed by automatic annotation (unreviewed entries).

Sub-pathway: L-lysine from L-alpha-aminoadipate (fungal route)
Step 3 of 3: saccharopine dehydrogenase (NAD(+), L-lysine-forming) (EC 1.5.1.7). Genes: DR871_011925 (A0A482TIG1)
  L-saccharopine + NAD(+) + H2O = L-lysine + 2-oxoglutarate + NADH + H(+) [RHEA:12440]

Pathway: L-lysine biosynthesis via AAA pathway (amino-acid biosynthesis) in Flavobacterium petrolei.
